Variovorax sp. NFACC29
======================

Carbohydrate-active enzymes of this genome, by CAZy family (locus or protein name [GenBank protein]).
Taxonomy ID: 1566272
Lineage: cellular organisms; Bacteria; Pseudomonadati; Pseudomonadota; Betaproteobacteria; Burkholderiales; Comamonadaceae; Variovorax; unclassified Variovorax
Glycoside Hydrolases (GH) in 48 proteins; GlycosylTransferases (GT) in 51 proteins; Carbohydrate Esterases (CE) in 4 proteins; Carbohydrate-Binding Modules (CBM) in 15 proteins

GH3 (4): ABL845_21265 [XPG27567.1]; ABL845_11050 [XPG32548.1]; ABL845_00120 [XPG30461.1]; ABL845_10160 (NagZ) [XPG32381.1]
GH8 (1): ABL845_02860 (BcsZ) [XPG30985.1]
GH13 (3): ABL845_21685 (TreS) [XPG27647.1]; ABL845_11075 [XPG32553.1]; ABL845_03275 [XPG31064.1]
GH15 (4): ABL845_11060 [XPG32550.1]; ABL845_06940 [XPG31756.1]; ABL845_28070 [XPG28868.1]; ABL845_04475 [XPG31288.1]
GH16 (1): ABL845_17900 [XPG33837.1]
GH23 (5): ABL845_29210 [XPG29085.1]; ABL845_20950 [XPG27505.1]; ABL845_23450 [XPG27988.1]; ABL845_05080 [XPG31403.1]; ABL845_06975 [XPG31763.1]
GH23+CBM50+CBM50 (1): ABL845_16055 [XPG33493.1]
GH24 (4): ABL845_05100 [XPG31407.1]; ABL845_24040 [XPG28100.1]; ABL845_09265 [XPG32208.1]; ABL845_36165 [XPG30390.1]
GH25 (1): ABL845_37795 [XPG34148.1]
GH73 (2): ABL845_09205 [XPG32196.1]; ABL845_28350 (FlgJ) [XPG28921.1]
GH77+GH13 (1): ABL845_21665 [XPG27643.1]
GH92 (1): ABL845_17060 [XPG33683.1]
GH92+CBM32 (2): ABL845_17065 [XPG33684.1]; ABL845_04115 [XPG31226.1]
GH102 (2): ABL845_35400 [XPG30241.1]; ABL845_03945 [XPG31192.1]
GH103 (1): ABL845_23170 (MltB) [XPG27932.1]
GH144 (1): ABL845_11055 [XPG32549.1]
GH176 (1): ABL845_38930 [XPG34357.1]
GH186 (1): ABL845_22355 [XPG27774.1]
GHnc (3): ABL845_18320 [XPG27012.1]; ABL845_21705 [XPG27650.1]; ABL845_01865 [XPG30790.1]
GHnc+GH13 (1): ABL845_21690 (fragment) [XPG34038.1]
GT1 (2): ABL845_00520 [XPG30541.1]; ABL845_34905 [XPG30144.1]
GT2 (16): ABL845_05720 [XPG31523.1]; ABL845_38085 [XPG34200.1]; ABL845_13075 [XPG32938.1]; ABL845_06785 (MdoH) [XPG31726.1]; ABL845_09285 [XPG32211.1]; ABL845_08535 [XPG32062.1]; ABL845_01290 [XPG30683.1]; ABL845_05200 [XPG31427.1]; ABL845_16930 [XPG33660.1]; ABL845_21890 [XPG27683.1]; ABL845_02870 (BcsA) [XPG30987.1]; ABL845_05510 (PgaC) [XPG31481.1]; ABL845_05725 [XPG31524.1]; ABL845_08520 [XPG32059.1]; ABL845_36580 (fragment) [XPG34396.1]; ABL845_05660 [XPG31511.1]
GT2+GT2 (1): ABL845_05715 [XPG31522.1]
GT2+GT4 (1): ABL845_05680 [XPG31515.1]
GT4 (5): ABL845_38925 (fragment) [XPG34356.1]; ABL845_01870 [XPG30791.1]; ABL845_18305 [XPG27009.1]; ABL845_18325 [XPG27013.1]; ABL845_04130 [XPG31229.1]
GT5 (1): ABL845_03255 (GlgA) [XPG31060.1]
GT17 (1): ABL845_08730 [XPG32101.1]
GT19 (1): ABL845_19955 (LpxB) [XPG27322.1]
GT20 (1): ABL845_06935 (OtsA) [XPG31755.1]
GT25 (1): ABL845_37045 [XPG34484.1]
GT28 (2): ABL845_06545 (MurG) [XPG31678.1]; ABL845_33890 [XPG29953.1]
GT30 (1): ABL845_12050 [XPG32740.1]
GT35 (1): ABL845_03250 [XPG31059.1]
GT41 (1): ABL845_08180 [XPG31996.1]
GT51 (6): ABL845_00125 [XPG30462.1]; ABL845_36200 (PbpC) [XPG30397.1]; ABL845_07930 [XPG31948.1]; ABL845_06625 (MtgA) [XPG31694.1]; ABL845_09770 (PbpC) [XPG32306.1]; ABL845_00095 [XPG30456.1]
GT104 (1): ABL845_24475 (EarP) [XPG28184.1]
GT119 (2): ABL845_06660 (RodA) [XPG31701.1]; ABL845_06540 (FtsW) [XPG31677.1]
GTnc (3): ABL845_03100 [XPG31032.1]; ABL845_33765 [XPG29928.1]; ABL845_10180 [XPG32385.1]
GTnc+GT2+GT4 (1): ABL845_05695 [XPG31518.1]
CE4 (2): ABL845_19615 [XPG27258.1]; ABL845_26910 (PuuE) [XPG28638.1]
CE4+GH153 (1): ABL845_05515 (PgaB) [XPG31482.1]
CE11 (1): ABL845_06575 (LpxC) [XPG31684.1]
CBM13 (1): ABL845_02725 [XPG30958.1]
CBM32 (1): ABL845_24105 [XPG28113.1]
CBM48+GH13 (5): ABL845_21670 (TreZ) [XPG27644.1]; ABL845_21695 (GlgB) [XPG27648.1]; ABL845_03270 (GlgB) [XPG31063.1]; ABL845_21675 (GlgX) [XPG27645.1]; ABL845_03265 (GlgX) [XPG31062.1]
CBM50 (5): ABL845_23985 [XPG28089.1]; ABL845_35205 [XPG30202.1]; ABL845_18385 [XPG27025.1]; ABL845_33525 (LysM) [XPG29881.1]; ABL845_32840 [XPG29754.1]